A KEGG organism pathway
Organism: Vagococcus luciliae (Prokaryotes > Bacteria > Bacilli > Vagococcus)
Projected from a reference pathway through KEGG orthologs, so not all of it need apply to this organism.

Reaction sequence 1 (genes listed for only part of it):
(1) Phosphoenolpyruvate + D-Erythrose 4-phosphate => 2-Dehydro-3-deoxy-D-arabino-heptonate 7-phosphate. Phosphoenolpyruvate + D-Erythrose 4-phosphate + H2O <=> 2-Dehydro-3-deoxy-D-arabino-heptonate 7-phosphate + Orthophosphate (R01826, EC 2.5.1.54). Catalysed by 3-deoxy-7-phosphoheptulonate synthase: aroF (G314FT_15150).
(2) 2-Dehydro-3-deoxy-D-arabino-heptonate 7-phosphate => 3-Dehydroquinate. 2-Dehydro-3-deoxy-D-arabino-heptonate 7-phosphate <=> 3-Dehydroquinate + Orthophosphate (R03083, EC 4.2.3.4). Catalysed by 3-dehydroquinate synthase: aroB (G314FT_15140).
(3) 3-Dehydroquinate <=> 3-Dehydroshikimate. 3-Dehydroquinate <=> 3-Dehydroshikimate + H2O (R03084, EC 4.2.1.10). Catalysed by 3-dehydroquinate dehydratase I: aroD (G314FT_15960).
(4) 3-Dehydroshikimate <=> Shikimate. Reaction R02413. No gene is listed for this step.
(5) Shikimate => Shikimate 3-phosphate. ATP + Shikimate <=> ADP + Shikimate 3-phosphate (R02412, EC 2.7.1.71). Catalysed by shikimate kinase: aroK (G314FT_15100).
(6) Shikimate 3-phosphate <=> 5-O-(1-Carboxyvinyl)-3-phosphoshikimate. Phosphoenolpyruvate + Shikimate 3-phosphate <=> Orthophosphate + 5-O-(1-Carboxyvinyl)-3-phosphoshikimate (R03460, EC 2.5.1.19). Catalysed by 3-phosphoshikimate 1-carboxyvinyltransferase: aroA (G314FT_15110).
(7) 5-O-(1-Carboxyvinyl)-3-phosphoshikimate => Chorismate. 5-O-(1-Carboxyvinyl)-3-phosphoshikimate <=> Chorismate + Orthophosphate (R01714, EC 4.2.3.5). Catalysed by chorismate synthase: aroC (G314FT_15130).

Reaction sequence 2 (genes listed for only part of it):
(1) Chorismate <=> Prephenate (R01715, EC 5.4.99.5). Catalysed by chorismate mutase: G314FT_04260; chorismate mutase: G314FT_16860.
(2) Prephenate => Phenylpyruvate. Prephenate <=> Phenylpyruvate + H2O + CO2 (R01373, EC 4.2.1.51). Catalysed by prephenate dehydratase: pheA (G314FT_15090).
(3) Phenylpyruvate <=> L-Phenylalanine. Reaction R00694. No gene is listed for this step.

Further reactions:
* Prephenate <=> 3-(4-Hydroxyphenyl)pyruvate. Prephenate + NAD+ <=> 3-(4-Hydroxyphenyl)pyruvate + CO2 + NADH + H+ (R01728, EC 1.3.1.12). Catalysed by prephenate dehydrogenase: G314FT_15120.
* L-Arogenate => L-Phenylalanine. L-Arogenate <=> L-Phenylalanine + H2O + CO2 (R00691, EC 4.2.1.51). Catalysed by prephenate dehydratase: pheA.

Name of this pathway: Phenylalanine, tyrosine and tryptophan biosynthesis - Vagococcus luciliae
KEGG pathway vlc00400
Class: Metabolism > Amino acid metabolism
